A KEGG organism pathway
Organism: Aureococcus anophagefferens (Eukaryotes > Protists > Stramenopiles > Pelagophytes)
Projected from a reference pathway through KEGG orthologs, so not all of it need apply to this organism.

[Reaction sequence 1 (genes listed for only part of it)]
(1) L-Aspartate => 4-Phospho-L-aspartate. ATP + L-Aspartate <=> ADP + 4-Phospho-L-aspartate (R00480, EC 2.7.2.4). Catalysed by aspartate kinase: AURANDRAFT_52842; bifunctional aspartokinase / homoserine dehydrogenase 1: AURANDRAFT_59414.
(2) 4-Phospho-L-aspartate => L-Aspartate 4-semialdehyde. L-Aspartate 4-semialdehyde + Orthophosphate + NADP+ <=> 4-Phospho-L-aspartate + NADPH + H+ (R02291, EC 1.2.1.11). Catalysed by aspartate-semialdehyde dehydrogenase: AURANDRAFT_12664.
(3) L-Aspartate 4-semialdehyde => (2S,4S)-4-Hydroxy-2,3,4,5-tetrahydrodipicolinate. Reaction R10147. No gene is listed for this step.
(4) (2S,4S)-4-Hydroxy-2,3,4,5-tetrahydrodipicolinate => 2,3,4,5-Tetrahydrodipicolinate. 2,3,4,5-Tetrahydrodipicolinate + NAD+ + H2O <=> (2S,4S)-4-Hydroxy-2,3,4,5-tetrahydrodipicolinate + NADH + H+ (R04198, EC 1.17.1.8). Catalysed by 4-hydroxy-tetrahydrodipicolinate reductase: AURANDRAFT_25872. Alternatively: 2,3,4,5-Tetrahydrodipicolinate + NADP+ + H2O <=> (2S,4S)-4-Hydroxy-2,3,4,5-tetrahydrodipicolinate + NADPH + H+ (R04199, EC 1.17.1.8). Catalysed by 4-hydroxy-tetrahydrodipicolinate reductase: AURANDRAFT_25872.
(5) 2,3,4,5-Tetrahydrodipicolinate <=> LL-2,6-Diaminoheptanedioate. LL-2,6-Diaminoheptanedioate + 2-Oxoglutarate <=> 2,3,4,5-Tetrahydrodipicolinate + L-Glutamate + H2O (R07613, EC 2.6.1.83). Catalysed by LL-diaminopimelate aminotransferase: AURANDRAFT_36703.
(6) LL-2,6-Diaminoheptanedioate <=> meso-2,6-Diaminoheptanedioate (R02735, EC 5.1.1.7). Catalysed by diaminopimelate epimerase: AURANDRAFT_24874.
(7) meso-2,6-Diaminoheptanedioate => L-Lysine. meso-2,6-Diaminoheptanedioate <=> L-Lysine + CO2 (R00451, EC 4.1.1.20). Catalysed by diaminopimelate decarboxylase: AURANDRAFT_39321.

[Further reactions]
* 2-Oxoadipate <=> L-2-Aminoadipate. L-2-Aminoadipate + 2-Oxoglutarate <=> 2-Oxoadipate + L-Glutamate (R01939, EC 2.6.1.39). Catalysed by kynurenine/2-aminoadipate aminotransferase: AURANDRAFT_22616, AURANDRAFT_31446, AURANDRAFT_34539.
* L-Homoserine <=> L-Aspartate 4-semialdehyde. L-Homoserine + NAD+ <=> L-Aspartate 4-semialdehyde + NADH + H+ (R01773, EC 1.1.1.3). Catalysed by bifunctional aspartokinase / homoserine dehydrogenase 1: AURANDRAFT_59414.
* L-Homoserine <=> L-Aspartate 4-semialdehyde. L-Homoserine + NADP+ <=> L-Aspartate 4-semialdehyde + NADPH + H+ (R01775, EC 1.1.1.3). Catalysed by bifunctional aspartokinase / homoserine dehydrogenase 1: AURANDRAFT_59414.

[Other genes on the map]
* AURANDRAFT_58978: hypothetical protein

Name of this pathway: Lysine biosynthesis - Aureococcus anophagefferens
KEGG pathway aaf00300
Class: Metabolism > Amino acid metabolism
